# Valine, leucine and isoleucine biosynthesis - Dolichospermum heterosporum
KEGG pathway dht00290
Organism: Dolichospermum heterosporum (Prokaryotes > Bacteria > Cyanobacteriota > Dolichospermum)
Genes are placed on KEGG's reference pathway by orthology. The organism may not use every step.
Only part of this genome's gene assignments is listed here.
Class: Metabolism > Amino acid metabolism

## Leucine biosynthesis, 2-oxoisovalerate => 2-oxoisocaproate (module M00432, complete in this genome)
1) 3-Methyl-2-oxobutanoic acid + Acetyl-CoA => alpha-Isopropylmalate. alpha-Isopropylmalate + CoA <=> Acetyl-CoA + 3-Methyl-2-oxobutanoic acid + H2O (R01213, EC 2.3.3.13). Catalysed by 2-isopropylmalate synthase: cimA (NG743_14210), NG743_19005.
2) alpha-Isopropylmalate <=> (2R,3S)-3-Isopropylmalate. alpha-Isopropylmalate <=> 2-Isopropylmaleate + H2O (R03968, EC 4.2.1.33). Catalysed by 3-isopropylmalate/(R)-2-methylmalate dehydratase large subunit: leuC (NG743_10125); 3-isopropylmalate/(R)-2-methylmalate dehydratase small subunit: leuD (NG743_10120). Then: (2R,3S)-3-Isopropylmalate <=> 2-Isopropylmaleate + H2O (R04001, EC 4.2.1.33). Catalysed by 3-isopropylmalate/(R)-2-methylmalate dehydratase large subunit: leuC; 3-isopropylmalate/(R)-2-methylmalate dehydratase small subunit: leuD.
3) (2R,3S)-3-Isopropylmalate => 4-Methyl-2-oxopentanoate. (2R,3S)-3-Isopropylmalate + NAD+ <=> (2S)-2-Isopropyl-3-oxosuccinate + NADH + H+ (R04426, EC 1.1.1.85). Catalysed by 3-isopropylmalate dehydrogenase: leuB (NG743_20680). Then: 4-Methyl-2-oxopentanoate + CO2 <=> (2S)-2-Isopropyl-3-oxosuccinate (R01652). Non-enzymatic.

## Valine/isoleucine biosynthesis, pyruvate => valine / 2-oxobutanoate => isoleucine (module M00019, partly present)
1) Pyruvate => (S)-2-Acetolactate. (S)-2-Acetolactate + CO2 <=> 2 Pyruvate (R00226, EC 2.2.1.6). Catalysed by acetolactate synthase I/II/III large subunit: NG743_15440, ilvB (NG743_20755); acetolactate synthase I/III small subunit: ilvN (NG743_14120).
2) (S)-2-Acetolactate <=> 3-Hydroxy-3-methyl-2-oxobutanoic acid (R05071, EC 1.1.1.86). Catalysed by ketol-acid reductoisomerase: ilvC (NG743_14375).
3) 3-Hydroxy-3-methyl-2-oxobutanoic acid <=> (R)-2,3-Dihydroxy-3-methylbutanoate. (R)-2,3-Dihydroxy-3-methylbutanoate + NADP+ <=> 3-Hydroxy-3-methyl-2-oxobutanoic acid + NADPH + H+ (R04440, EC 1.1.1.86). Catalysed by ketol-acid reductoisomerase: ilvC.
Alternative to steps 2-3: (S)-2-Acetolactate => (R)-2,3-Dihydroxy-3-methylbutanoate. (R)-2,3-Dihydroxy-3-methylbutanoate + NADP+ <=> (S)-2-Acetolactate + NADPH + H+ (R04439, EC 1.1.1.86). Catalysed by ketol-acid reductoisomerase: ilvC.
4) (R)-2,3-Dihydroxy-3-methylbutanoate => 3-Methyl-2-oxobutanoic acid. (R)-2,3-Dihydroxy-3-methylbutanoate <=> 3-Methyl-2-oxobutanoic acid + H2O (R04441, EC 4.2.1.9). Catalysed by dihydroxy-acid dehydratase: ilvD (NG743_24465).
5) 3-Methyl-2-oxobutanoic acid => L-Valine. Reaction R01214.
6) New starting compound: 2-Oxobutanoate => (S)-2-Aceto-2-hydroxybutanoate. Pyruvate + 2-Oxobutanoate <=> (S)-2-Aceto-2-hydroxybutanoate + CO2 (R08648, EC 2.2.1.6). Catalysed by acetolactate synthase I/II/III large subunit: NG743_15440, ilvB; acetolactate synthase I/III small subunit: ilvN.
7) (S)-2-Aceto-2-hydroxybutanoate <=> (R)-3-Hydroxy-3-methyl-2-oxopentanoate (R05069, EC 1.1.1.86). Catalysed by ketol-acid reductoisomerase: ilvC.
8) (R)-3-Hydroxy-3-methyl-2-oxopentanoate <=> (R)-2,3-Dihydroxy-3-methylpentanoate. (R)-2,3-Dihydroxy-3-methylpentanoate + NADP+ <=> (R)-3-Hydroxy-3-methyl-2-oxopentanoate + NADPH + H+ (R05068, EC 1.1.1.86). Catalysed by ketol-acid reductoisomerase: ilvC.
9) (R)-2,3-Dihydroxy-3-methylpentanoate => (S)-3-Methyl-2-oxopentanoic acid. (R)-2,3-Dihydroxy-3-methylpentanoate <=> (S)-3-Methyl-2-oxopentanoic acid + H2O (R05070, EC 4.2.1.9). Catalysed by dihydroxy-acid dehydratase: ilvD.
10) (S)-3-Methyl-2-oxopentanoic acid => L-Isoleucine. Reaction R02199.

## Isoleucine biosynthesis, pyruvate => 2-oxobutanoate (module M00535, partly present)
1) Pyruvate => (R)-2-Methylmalate. Reaction R07399.
2) (R)-2-Methylmalate => 2-Methylmaleate. (R)-2-Methylmalate <=> 2-Methylmaleate + H2O (R03896, EC 4.2.1.35). Catalysed by 3-isopropylmalate/(R)-2-methylmalate dehydratase large subunit: leuC; 3-isopropylmalate/(R)-2-methylmalate dehydratase small subunit: leuD.
3) 2-Methylmaleate => D-erythro-3-Methylmalate. 2-Methylmaleate + H2O <=> D-erythro-3-Methylmalate (R03898, EC 4.2.1.35). Catalysed by 3-isopropylmalate/(R)-2-methylmalate dehydratase large subunit: leuC; 3-isopropylmalate/(R)-2-methylmalate dehydratase small subunit: leuD.
4) D-erythro-3-Methylmalate => 2-Oxobutanoate. 2-Oxobutanoate + CO2 + NADH + H+ <=> D-erythro-3-Methylmalate + NAD+ (R00994, EC 1.1.1.85). Catalysed by 3-isopropylmalate dehydrogenase: leuB.

## Further reactions
L-Threonine => 2-Oxobutanoate. L-Threonine <=> 2-Oxobutanoate + Ammonia (R00996, EC 4.3.1.19). Catalysed by threonine dehydratase: ilvA (NG743_25020).

## Modules complete in this genome
Leucine biosynthesis, 2-oxoisovalerate => 2-oxoisocaproate (M00432)
